# RNA biosynthesis > transcriptional regulation > bZIP  transcription factor superfamily > TGA transcription factor activity > transcriptional co-activator (BOP)

Organism: Sequoiadendron giganteum
Source: MapMan bin assignment (PLAZA 5.0)

Genes assigned to this bin (3):
- SEGI_02643
- SEGI_25486
- SEGI_17492

Identifier: 15.5.4.4.2
Parent bin: RNA biosynthesis > transcriptional regulation > bZIP  transcription factor superfamily > TGA transcription factor activity
